# Solute transport > carrier-mediated transport > BART superfamily

Organism: Chenopodium quinoa
Source: MapMan bin assignment (PLAZA 5.0)

Solute transport > carrier-mediated transport > BART superfamily > BASS family (11):
- LOC110737878 (probable sodium/metabolite cotransporter BASS1, chloroplastic)
- LOC110702564 (probable sodium/metabolite cotransporter BASS6, chloroplastic)
- AUR62039218
- LOC110727554 (probable sodium/metabolite cotransporter BASS3, chloroplastic)
- LOC110694075 (probable sodium/metabolite cotransporter BASS1, chloroplastic)
- LOC110723261 (probable sodium/metabolite cotransporter BASS4, chloroplastic)
- AUR62011044
- LOC110684257 (probable sodium/metabolite cotransporter BASS4, chloroplastic)
- LOC110700303 (probable sodium/metabolite cotransporter BASS3, chloroplastic)
- LOC110729103 (sodium/pyruvate cotransporter BASS2, chloroplastic-like)
- AUR62010537

Solute transport > carrier-mediated transport > BART superfamily > AEC family (39):
- AUR62001303
- AUR62003330
- AUR62003331
- AUR62014134
- AUR62014168
- AUR62016561
- AUR62018022
- AUR62018361
- AUR62018363
- AUR62022314
- AUR62023209
- AUR62023255
- AUR62024393
- AUR62025685
- AUR62029516
- AUR62030302
- AUR62035140
- LOC110682128 (protein PIN-LIKES 1-like)
- LOC110682148 (protein PIN-LIKES 7-like)
- LOC110682736 (auxin efflux carrier component 1-like)
- LOC110690753 (protein PIN-LIKES 6-like)
- LOC110693613 (probable auxin efflux carrier component 1c)
- LOC110694042 (protein PIN-LIKES 1-like)
- LOC110694748 (protein PIN-LIKES 3-like)
- LOC110694750 (protein PIN-LIKES 3-like)
- LOC110694751 (protein PIN-LIKES 1-like)
- LOC110694752 (protein PIN-LIKES 3-like)
- LOC110694754 (protein PIN-LIKES 3-like)
- LOC110696423 (auxin efflux carrier component 1-like)
- LOC110699958 (protein PIN-LIKES 2-like)
- LOC110701104 (auxin efflux carrier component 5-like)
- LOC110706903 (probable auxin efflux carrier component 1c)
- LOC110707237 (auxin efflux carrier component 4-like)
- LOC110710553 (probable auxin efflux carrier component 1b)
- LOC110711105 (protein PIN-LIKES 3-like)
- LOC110716706 (auxin efflux carrier component 2-like)
- LOC110716963 (auxin efflux carrier component 2-like)
- LOC110731938 (protein PIN-LIKES 6-like)
- LOC110736434 (auxin efflux carrier component 5-like)

Identifier: 24.2.5
Parent bin: Solute transport > carrier-mediated transport
Child terms with annotated genes: Solute transport > carrier-mediated transport > BART superfamily > BASS family (11); Solute transport > carrier-mediated transport > BART superfamily > AEC family (39)
